Altericista sp. CCNU0014

Carbohydrate-active enzymes of this genome, by CAZy family (locus or protein name [GenBank protein]).
Taxonomy ID: 3082949
Lineage: cellular organisms; Bacteria; Bacillati; Cyanobacteriota/Melainabacteria group; Cyanobacteriota; Cyanophyceae; Synechococcales; Synechococcales incertae sedis; Altericista; unclassified Altericista
Glycoside Hydrolases (GH) in 31 proteins; GlycosylTransferases (GT) in 140 proteins; Carbohydrate Esterases (CE) in 4 proteins; Carbohydrate-Binding Modules (CBM) in 9 proteins

GH1
  R6H26_12025 [XKI47948.1]
GH3
  R6H26_23185 [XKI44892.1]
GH5
  R6H26_20700 [XKI44423.1]
GH10
  R6H26_02950 [XKI46219.1]
  R6H26_02875 [XKI46204.1]
GH13
  R6H26_15205 (TreY) [XKI43374.1]
  R6H26_19555 [XKI44205.1]
  R6H26_06850 [XKI46955.1]
GH23
  R6H26_07220 [XKI47023.1]
GH24
  R6H26_09170 [XKI47400.1]
GH31
  R6H26_25430 (fragment) [XKI45298.1]
GH37
  R6H26_15210 [XKI43375.1]
GH38
  R6H26_05505 [XKI46702.1]
GH51
  R6H26_14550 (fragment) [XKI43254.1]
  R6H26_08965 [XKI47360.1]
GH57
  R6H26_10455 [XKI47650.1]
  R6H26_00325 [XKI45718.1]
  R6H26_04020 [XKI46422.1]
GH65
  R6H26_07815 (PgmB) [XKI47139.1]
GH77
  R6H26_05655 (MalQ) [XKI46731.1]
GH100
  R6H26_24790 [XKI45174.1]
GH102
  R6H26_01955 [XKI46033.1]
GH104
  R6H26_08560 [XKI47281.1]
GH116
  R6H26_09690 [XKI47500.1]
GH133
  R6H26_01985 [XKI46039.1]
GH136
  R6H26_24860 [XKI45188.1]
GH176
  R6H26_02635 [XKI46157.1]
GHnc
  R6H26_09520 [XKI47467.1]
  R6H26_02760 [XKI46182.1]
GT1
  R6H26_12105 [XKI47964.1]
  R6H26_13895 [XKI48300.1]
  R6H26_14195 [XKI43190.1]
  R6H26_12095 [XKI47962.1]
  R6H26_07200 [XKI47019.1]
  R6H26_12100 [XKI47963.1]
GT2
  R6H26_00515 [XKI45756.1]
  R6H26_07655 [XKI47108.1]
  R6H26_02855 [XKI46200.1]
  R6H26_04885 [XKI46587.1]
  R6H26_23485 [XKI44950.1]
  R6H26_11740 (fragment) [XKI47897.1]
  R6H26_19525 [XKI44199.1]
  R6H26_01300 [XKI45906.1]
  R6H26_07145 [XKI47008.1]
  R6H26_16845 [XKI43686.1]
  R6H26_11500 [XKI47850.1]
  R6H26_22325 [XKI44732.1]
  R6H26_07320 [XKI47043.1]
  R6H26_24770 [XKI45170.1]
  R6H26_04860 [XKI46582.1]
  R6H26_11685 [XKI47887.1]
  R6H26_23700 [XKI44991.1]
  R6H26_25235 [XKI45261.1]
  R6H26_14615 [XKI43267.1]
  R6H26_11505 [XKI47851.1]
  R6H26_21080 [XKI44496.1]
  R6H26_25470 [XKI45306.1]
  R6H26_14645 [XKI43273.1]
  R6H26_18635 [XKI44029.1]
  R6H26_04890 [XKI46588.1]
  R6H26_22795 [XKI44822.1]
  R6H26_14485 [XKI43241.1]
  R6H26_14505 [XKI43245.1]
  R6H26_26095 [XKI45426.1]
  R6H26_11710 (fragment) [XKI47891.1]
  R6H26_14540 [XKI43252.1]
  R6H26_21935 [XKI44661.1]
  R6H26_16865 [XKI43690.1]
  R6H26_11560 [XKI47862.1]
  R6H26_19500 [XKI44194.1]
  R6H26_11675 [XKI47885.1]
  R6H26_11715 [XKI47892.1]
  R6H26_18625 [XKI44027.1]
  R6H26_07325 [XKI47044.1]
  R6H26_11555 [XKI47861.1]
  R6H26_24905 [XKI45197.1]
  R6H26_11545 [XKI47859.1]
  R6H26_24900 [XKI45196.1]
  R6H26_12090 [XKI47961.1]
  R6H26_11670 [XKI47884.1]
  R6H26_14710 [XKI43285.1]
  R6H26_24870 [XKI45190.1]
  R6H26_17490 [XKI43808.1]
  R6H26_17200 [XKI43754.1]
  R6H26_25555 [XKI45323.1]
  R6H26_14545 [XKI43253.1]
  R6H26_14655 [XKI43275.1]
GT2+GT2
  R6H26_24895 [XKI45195.1]
GT4
  R6H26_06090 [XKI46814.1]
  R6H26_07340 [XKI47047.1]
  R6H26_25905 (fragment) [XKI45390.1]
  R6H26_07810 [XKI47138.1]
  R6H26_01320 [XKI45910.1]
  R6H26_25465 (fragment) [XKI45305.1]
  R6H26_23505 [XKI44954.1]
  R6H26_14770 [XKI43297.1]
  R6H26_08350 [XKI47243.1]
  R6H26_04880 [XKI46586.1]
  R6H26_25500 [XKI45312.1]
  R6H26_17500 [XKI48394.1]
  R6H26_14585 [XKI43261.1]
  R6H26_07305 [XKI47040.1]
  R6H26_01620 [XKI45968.1]
  R6H26_14625 [XKI43269.1]
  R6H26_25505 [XKI45313.1]
  R6H26_02860 [XKI46201.1]
  R6H26_14730 [XKI43289.1]
  R6H26_07300 [XKI47039.1]
  R6H26_12730 [XKI48083.1]
  R6H26_14495 [XKI43243.1]
  R6H26_02870 [XKI46203.1]
  R6H26_25525 [XKI45317.1]
  R6H26_16965 (fragment) [XKI43710.1]
  R6H26_17495 [XKI48393.1]
  R6H26_17510 [XKI43810.1]
  R6H26_23520 [XKI48429.1]
  R6H26_04785 [XKI46568.1]
  R6H26_16955 [XKI43708.1]
  R6H26_17515 [XKI43811.1]
  R6H26_24885 (fragment) [XKI45193.1]
  R6H26_06560 [XKI46899.1]
  R6H26_06095 [XKI46815.1]
  R6H26_14480 [XKI43240.1]
  R6H26_19265 [XKI44149.1]
  R6H26_11195 [XKI47794.1]
  R6H26_07315 [XKI47042.1]
  R6H26_17195 [XKI43753.1]
  R6H26_25490 [XKI45310.1]
  R6H26_23475 [XKI44948.1]
  R6H26_01325 [XKI45911.1]
  R6H26_23755 [XKI45001.1]
  R6H26_16980 [XKI43713.1]
  R6H26_04790 [XKI46569.1]
  R6H26_07295 [XKI47038.1]
GT5
  R6H26_24525 (GlgA) [XKI45121.1]
  R6H26_00680 (GlgA) [XKI45787.1]
GT9
  R6H26_04260 [XKI46469.1]
GT19
  R6H26_03170 (LpxB) [XKI46260.1]
GT21
  R6H26_13675 (HpnI) [XKI48258.1]
GT26
  R6H26_02830 [XKI46195.1]
  R6H26_00195 [XKI45693.1]
  R6H26_22135 [XKI44697.1]
  R6H26_18810 [XKI44062.1]
  R6H26_15850 [XKI43491.1]
GT28
  R6H26_04550 (MurG) [XKI46523.1]
  R6H26_09960 [XKI47552.1]
GT35
  R6H26_24075 [XKI45060.1]
  R6H26_15240 [XKI43381.1]
GT39
  R6H26_15090 [XKI43353.1]
GT41
  R6H26_01160 [XKI45879.1]
  R6H26_01155 [XKI45878.1]
GT51
  R6H26_09615 [XKI47486.1]
  R6H26_16400 (PbpC) [XKI43597.1]
  R6H26_23595 [XKI44970.1]
GT119
  R6H26_02935 (RodA) (fragment) [XKI46216.1]
  R6H26_18945 [XKI44089.1]
GT121
  R6H26_14215 [XKI43194.1]
GTnc
  R6H26_01815 (fragment) [XKI46007.1]
  R6H26_25535 [XKI45319.1]
  R6H26_11510 [XKI47852.1]
  R6H26_11530 [XKI47856.1]
  R6H26_11725 [XKI47894.1]
  R6H26_25515 (fragment) [XKI45315.1]
  R6H26_09945 [XKI47549.1]
  R6H26_16315 [XKI43581.1]
  R6H26_11720 [XKI47893.1]
  R6H26_11570 [XKI47864.1]
  R6H26_21020 [XKI44485.1]
  R6H26_08735 [XKI47316.1]
CE4
  R6H26_20395 (PuuE) [XKI44365.1]
  R6H26_06390 [XKI46868.1]
CE9
  R6H26_00930 (NagA) [XKI45836.1]
CE11
  R6H26_03185 (LpxC) [XKI46262.1]
CBM6+CBM6+CBM57
  R6H26_07350 [XKI47049.1]
CBM20
  R6H26_10665 [XKI47692.1]
CBM48+GH13
  R6H26_15200 (TreZ) [XKI43373.1]
  R6H26_21780 (GlgB) [XKI44631.1]
CBM50
  R6H26_25305 [XKI45274.1]
  R6H26_16195 [XKI43558.1]
  R6H26_10705 [XKI47699.1]
CBMnc
  R6H26_20735 [XKI44430.1]